Choline biosynthesis III

Organism: Vigna unguiculata
Source: Plant Reactome R-VUN-1119276; GO: choline biosynthetic process (GO:0042425)

Inferred computationally, by protein orthology, from the curated rice pathway; names of forms and residue numbers follow that pathway's proteins.

Part of: Fatty acid and lipid metabolism

Steps in order:

Step 1: phosphoryl-choline+CTP->CDP-choline+diphosphate
Equation: ChoP + CTP → CDP-Cho + PPi
Takes place in: cytosol
Enzyme or catalyst: Homologues of choline-phosphate cytidylyltransferase, choline-phosphate cytidylyltransferase activity (EC 2.7.7.15)
Where:
  ChoP = phosphocholine
  CDP-Cho = CDP-choline
  Homologues of choline-phosphate cytidylyltransferase = any of Vigun08g222300.v1.2, Vigun09g020300.v1.2
Follows, from another pathway: Choline biosynthesis I
Leads to: step 2

Step 2: CDP-choline+1,2-diacylglycerol->phosphatidylcholine+CMP
Equation: DAG + CDP-Cho → PC + CMP
Takes place in: cytosol
Enzyme or catalyst: Homologues of Diacylglycerol cholinephosphotransferase, diacylglycerol cholinephosphotransferase activity (EC 2.7.8.2)
Where:
  DAG = 1,2-diacyl-sn-glycerol
  PC = 1,2-diacyl-sn-glycero-3-phosphocholine
  CMP = cytidine 5'-monophosphate(2-)
  Homologues of Diacylglycerol cholinephosphotransferase = any of Vigun02g008500.v1.2, Vigun11g218800.v1.2
Leads to: step 3

Step 3: phosphatidylcholine+H2O->choline+1,2-diacylglycerol-3-phosphate
Equation: PC [cytosol] + H2O → PA [cytosol] + Cho [cytosol]
Enzyme or catalyst: phospholipase D [cytosol], D-type glycerophospholipase activity (EC 3.1.4.4)
Where:
  PA = phosphatidate(2-)
  Cho = choline
  phospholipase D = any of Vigun02g118200.v1.2, Homologues of phospholipase D
  Homologues of phospholipase D = any of Vigun05g294200.v1.2, Vigun05g294300.v1.2, Vigun10g189800.v1.2

Genes (11): Vigun02g008500.v1.2, Vigun02g118200.v1.2, Vigun02g172200.v1.2, Vigun03g086700.v1.2, Vigun05g294200.v1.2, Vigun05g294300.v1.2, Vigun08g222300.v1.2, Vigun09g020300.v1.2, Vigun09g257200.v1.2, Vigun10g189800.v1.2, Vigun11g218800.v1.2